One subsystem of EMBL GEMs Chitinophaga terrae Kim and Jung 2007 DSM 23920, a genome-scale metabolic model of Chitinophaga terrae Kim and Jung 2007 DSM 23920: 15 reactions and 22 genes.
The model file names no subsystems; reactions are grouped by the subsystem or pathway that their identifiers have in BiGG, VMH, KEGG or MetaCyc, so a group may be only a fragment of its pathway.

1. Calcium transport via ABC system, EC 3.6.3.8
   ATP [cytosol] + H2O [cytosol] + Calcium [extracellular space] -> ADP [cytosol] + Calcium [cytosol] + H+ [cytosol] + Phosphate [cytosol]
   Genes: WP_026773231.1

2. Glucose dehydrogenase (ubiquinone-8 as acceptor)
   Ubiquinone-8 [cytosol] + D-Glucose [extracellular space] + H2O [extracellular space] -> Ubiquinol-8 [cytosol] + D-Gluconate [extracellular space] + H+ [extracellular space]
   Genes: WP_089764496.1

3. Glucose dehydrogenase (ubiquinone-8 as acceptor) (periplasm)
   Ubiquinone-8 [cytosol] + D-Glucose [periplasm] + H2O [periplasm] -> Ubiquinol-8 [cytosol] + D-Gluconate [periplasm] + H+ [periplasm]
   Genes: WP_089764496.1 or WP_089765431.1

4. L-Lactate dehydrogenase (ubiquinone), EC 1.1.2.3
   L-Lactate + Ubiquinone-8 -> Pyruvate + Ubiquinol-8  (cytosol)
   Genes: WP_089760994.1 and WP_089764056.1 and WP_089765204.1

5. Pyruvate oxidase
   H2O + Pyruvate + Ubiquinone-8 -> Acetate + CO2 + Ubiquinol-8  (cytosol)
   Genes: WP_089763290.1

6. L-Lactate dehydrogenase (menaquinone), EC 1.1.2.3
   L-Lactate + Menaquinone 8 -> Menaquinol 8 + Pyruvate  (cytosol)
   Genes: WP_089760994.1 and WP_089764056.1 and WP_089765204.1

7. NADPH Quinone Reductase (Ubiquinone-8)
   H+ + NADPH + Ubiquinone-8 -> NADP+ + Ubiquinol-8  (cytosol)
   Genes: WP_089759189.1 or WP_089762459.1 or WP_089766196.1

8. NADPH Quinone Reductase (Menaquinone-8)
   H+ + Menaquinone 8 + NADPH -> Menaquinol 8 + NADP+  (cytosol)
   Genes: WP_089766196.1

9. NAD transhydrogenase, EC 1.6.1.3
   NAD+ + NADPH -> NADH + NADP+  (cytosol)
   Genes: (WP_089761808.1 and WP_089762040.1) or (WP_089761806.1 and WP_089761808.1 and WP_089762040.1)

10. QRr
   H+ + NADPH + Ubiquinone -> NADP+ + Ubiquinol  (cytosol)
   Genes: WP_089762459.1

11. NAD(P) transhydrogenase, EC 1.6.1.1
   NADH [cytosol] + NADP+ [cytosol] + 2 H+ [extracellular space] -> 2 H+ [cytosol] + NAD+ [cytosol] + NADPH [cytosol]
   Genes: WP_089761808.1 and WP_089762040.1

12. NAD(P) transhydrogenase (periplasm), EC 1.6.1.1
   NADH [cytosol] + NADP+ [cytosol] + 2 H+ [periplasm] -> 2 H+ [cytosol] + NAD+ [cytosol] + NADPH [cytosol]
   Genes: WP_089761808.1 and WP_089762040.1

13. Thioredoxin reductase (NADPH), EC 1.8.1.9
   H+ + NADPH + Oxidized thioredoxin -> NADP+ + Reduced thioredoxin  (cytosol)
   Genes: WP_089757626.1 or WP_089760684.1 or WP_089761539.1 or WP_089761674.1 or WP_089762188.1 or WP_089763206.1 or (WP_089757626.1 and WP_089759656.1) or (WP_089757626.1 and WP_089760396.1) or (WP_089757626.1 and WP_089760788.1) or (WP_089757626.1 and WP_089761674.1) or (WP_089757626.1 and WP_089762188.1)

14. NADPH Quinone Reductase (2-Demethylmenaquinone-8)
   2-Demethylmenaquinone 8 + H+ + NADPH -> 2-Demethylmenaquinol 8 + NADP+  (cytosol)
   Genes: WP_089766196.1

15. Thiosulfate Dehydrogenase Demethylmenaquinol 8  periplasm
   2-Demethylmenaquinol 8 [cytosol] + 2 H+ [periplasm] + Thiosulfate [periplasm] -> 2-Demethylmenaquinone 8 [cytosol] + 2 H+ [cytosol] + Hydrogen sulfide [periplasm] + Sulfite [periplasm]

Genes: WP_026773231.1, WP_089764496.1, WP_089765431.1, WP_089760994.1, WP_089764056.1, WP_089765204.1, WP_089759189.1, WP_089762459.1, WP_089766196.1, WP_089761808.1, WP_089762040.1, WP_089761806.1, WP_089763290.1, WP_089757626.1, WP_089760684.1, WP_089761539.1, WP_089761674.1, WP_089762188.1, WP_089763206.1, WP_089759656.1, WP_089760396.1, WP_089760788.1

Subsystem: Oxidative Phosphorylation